Organism: Trinickia dabaoshanensis. Proteins placed by automatic annotation (unreviewed entries).

Sub-pathway: GDP-L-fucose from GDP-alpha-D-mannose
Step 2 of 2: GDP-L-fucose synthase (EC 1.1.1.271). Genes: fcl (C0Z18_23355, A0A2N7VH73), fcl (C0Z18_08750, A0A2N7VW21)
  GDP-beta-L-fucose + NADP(+) = GDP-4-dehydro-alpha-D-rhamnose + NADPH + H(+) [RHEA:18885]

Pathway: GDP-L-fucose biosynthesis via de novo pathway (nucleotide-sugar biosynthesis) in Trinickia dabaoshanensis.
